Ubiquinone biosynthesis in Panicum miliaceum

Class: Cofactor biosynthesis. Proteins placed by automatic annotation (unreviewed entries).

Member: 2-methoxy-6-polyprenyl-1,4-benzoquinol methylase (EC 2.1.1.201). Genes: COQ5 (C2845_PM18G00800, A0A3L6PLM6), COQ5 (C2845_PM17G01880, A0A3L6Q563)
  a 2-methoxy-6-(all-trans-polyprenyl)benzene-1,4-diol + S-adenosyl-L-methionine = a 5-methoxy-2-methyl-3-(all-trans-polyprenyl)benzene-1,4-diol + S-adenosyl-L-homocysteine + H(+) [RHEA:28286]
Member: 3-demethylubiquinol 3-O-methyltransferase (EC 2.1.1.64); polyprenyldihydroxybenzoate methyltransferase (EC 2.1.1.114). Genes: COQ3 (C2845_PM10G02920, A0A3L6PC85), COQ3 (C2845_PM09G02820, A0A3L6RXW7), COQ3 (C2845_PM01G26010, A0A3L6TKA3)
  a 3-demethylubiquinol + S-adenosyl-L-methionine = a ubiquinol + S-adenosyl-L-homocysteine + H(+) [RHEA:44380]
  a 3-demethylubiquinone + S-adenosyl-L-methionine = a ubiquinone + S-adenosyl-L-homocysteine [RHEA:81215]
  a 3,4-dihydroxy-5-(all-trans-polyprenyl)benzoate + S-adenosyl-L-methionine = a 4-hydroxy-3-methoxy-5-(all-trans-polyprenyl)benzoate + S-adenosyl-L-homocysteine + H(+) [RHEA:44452]
Member: 4-hydroxybenzoate polyprenyltransferase (EC 2.5.1.39). Genes: C2845_PM12G31650 (A0A3L6QD07)
  an all-trans-polyprenyl diphosphate + 4-hydroxybenzoate = a 4-hydroxy-3-(all-trans-polyprenyl)benzoate + diphosphate [RHEA:44504]
Member: 4-hydroxy-3-methoxy-5-polyprenylbenzoate decarboxylase (EC 4.1.1.130). Genes: C2845_PM16G23770 (A0A3L6PYV8), C2845_PM15G25200 (A0A3L6Q8M3)
  a 4-hydroxy-3-methoxy-5-(all-trans-polyprenyl)benzoate + H(+) = a 2-methoxy-6-(all-trans-polyprenyl)phenol + CO2 [RHEA:81179]
Member: 2-methoxy-6-polyprenylphenol 4-hydroxylase (EC 1.14.15.46); 4-hydroxy-3-polyprenylbenzoate 5-hydroxylase (EC 1.14.15.45). Genes: COQ6 (C2845_PM02G42060, A0A3L6S5T3), COQ6 (C2845_PM01G25680, A0A3L6TQF3)
  a 2-methoxy-6-(all-trans-polyprenyl)phenol + 2 reduced [2Fe-2S]-[ferredoxin] + O2 + 2 H(+) = a 2-methoxy-6-(all-trans-polyprenyl)benzene-1,4-diol + 2 oxidized [2Fe-2S]-[ferredoxin] + H2O [RHEA:81183]
  a 4-hydroxy-3-(all-trans-polyprenyl)benzoate + 2 reduced [2Fe-2S]-[ferredoxin] + O2 + 2 H(+) = a 3,4-dihydroxy-5-(all-trans-polyprenyl)benzoate + 2 oxidized [2Fe-2S]-[ferredoxin] + H2O [RHEA:81195]
Other members. Genes: C2845_PM02G23780 (A0A3L6SAV1), C2845_PM01G17590 (A0A3L6TL32)
